One subsystem of EMBL GEMs Streptomyces collinus Tu 365, a genome-scale metabolic model of Streptomyces collinus Tu 365: 10 reactions and 13 genes.
The model file names no subsystems; reactions are grouped by the subsystem or pathway that their identifiers have in BiGG, VMH, KEGG or MetaCyc, so a group may be only a fragment of its pathway.

- 2-Dehydro-3-deoxy-D-gluconate 6-phosphate -> Glyceraldehyde 3-phosphate + Pyruvate in the cytosol. 2-dehydro-3-deoxy-phosphogluconate aldolase (EC 4.1.2.55), encoded by WP_043478085.1.
- Glyceraldehyde 3-phosphate + Sedoheptulose 7-phosphate <-> D-Erythrose 4-phosphate + D-Fructose 6-phosphate in the cytosol. Transaldolase (EC 2.2.1.2), encoded by WP_020939308.1.
- D-Erythrose 4-phosphate + D-Xylulose 5-phosphate <-> D-Fructose 6-phosphate + Glyceraldehyde 3-phosphate in the cytosol. Transketolase (EC 2.2.1.1), encoded by WP_020939307.1 or WP_020943195.1.
- Alpha-D-Ribose 5-phosphate + D-Xylulose 5-phosphate <-> Glyceraldehyde 3-phosphate + Sedoheptulose 7-phosphate in the cytosol. Transketolase (EC 2.2.1.1), encoded by WP_020939307.1 or WP_020943195.1.
- D-Glucose 6-phosphate + NADP+ <-> 6-phospho-D-glucono-1,5-lactone + H+ + NADPH in the cytosol. Glucose 6-phosphate dehydrogenase (EC 1.1.1.49), encoded by WP_020943299.1.
- 6-phospho-D-glucono-1,5-lactone + H2O -> 6-Phospho-D-gluconate + H+ in the cytosol. 6-phosphogluconolactonase (EC 3.1.1.31), encoded by WP_020938449.1 or WP_020939311.1 or WP_020943678.1.
- 6-Phospho-D-gluconate + NADP+ -> CO2 + NADPH + D-Ribulose 5-phosphate in the cytosol. Phosphogluconate dehydrogenase (EC 1.1.1.44), encoded by WP_020941108.1 or WP_020943560.1.
- D-Ribulose 5-phosphate <-> D-Xylulose 5-phosphate in the cytosol. Ribulose 5-phosphate 3-epimerase (EC 5.1.3.1), encoded by WP_020938826.1.
- Alpha-D-Ribose 5-phosphate <-> D-Ribulose 5-phosphate in the cytosol. Ribose-5-phosphate isomerase (EC 5.3.1.6), encoded by WP_020938278.1 or WP_020940073.1.
- D-Glucose 6-phosphate <-> Beta D glucose 6 phosphate in the cytosol. Glucose 6 phosphate isomerase (EC 5.3.1.9), no gene assigned.

Subsystem: Pentose phosphate pathway